A KEGG organism pathway
Organism: Bradyrhizobium roseum (Prokaryotes > Bacteria > Alphaproteobacteria > Bradyrhizobium)
Genes are placed on KEGG's reference pathway by orthology. The organism may not use every step.
Only part of this genome's gene assignments is listed here.

Genes
  ligD (QUH67_07960): bifunctional non-homologous end joining protein LigD [K01971; EC 6.5.1.1]
  ligD (QUH67_23080): bifunctional non-homologous end joining protein LigD [K01971; EC 6.5.1.1]

Name of this pathway: Non-homologous end-joining - Bradyrhizobium roseum
KEGG pathway bros03450
Class: Genetic Information Processing > Replication and repair
